A KEGG organism pathway
Organism: Actinomarinicola tropica (Prokaryotes > Bacteria > Actinomycetota > Actinomarinicola)
Genes are placed on KEGG's reference pathway by orthology. The organism may not use every step.

Reactions
* 3-Oxo-OPC8-CoA => OPC6-CoA. OPC6-CoA + Acetyl-CoA <=> CoA + 3-Oxo-OPC8-CoA (R07891, EC 2.3.1.16). Catalysed by acetyl-CoA acyltransferase: GH723_06435, GH723_16880, GH723_16965.
* 3-Oxo-OPC6-CoA => OPC4-CoA. OPC4-CoA + Acetyl-CoA <=> CoA + 3-Oxo-OPC6-CoA (R07895, EC 2.3.1.16). Catalysed by acetyl-CoA acyltransferase: GH723_06435, GH723_16880, GH723_16965.
* 3-Oxo-OPC4-CoA => (+)-7-Isojasmonic acid CoA. (+)-7-Isojasmonic acid CoA + Acetyl-CoA <=> CoA + 3-Oxo-OPC4-CoA (R07899, EC 2.3.1.16). Catalysed by acetyl-CoA acyltransferase: GH723_06435, GH723_16880, GH723_16965.

This pathway is alpha-Linolenic acid metabolism - Actinomarinicola tropica.
KEGG pathway atq00592
Class: Metabolism > Lipid metabolism
